2834112.3 (emmamglass/ProbioticsAndWomensHealth): Porphyrin and chlorophyll metabolism
Organism: Bacteroides propionicigenes
31 reactions and 39 genes.
The model file names no subsystems; reactions are grouped by the subsystem or pathway that their identifiers have in BiGG, VMH, KEGG or MetaCyc, so a group may be only a fragment of its pathway.
Gene identifiers with a prefix, such as pth:PTH_0951, appear to be sequence matches in KEGG and can belong to other species.

- S-Adenosyl-L-methionine + Cobalt-precorrin 5B ⇌ S-Adenosyl-homocysteine + Cobalt-precorrin 6 + H+ in the cytosol. S-Adenosyl-L-Methionine:Cobalt-Precorrin-5B (C1)-Methyltransferase (EC 2.1.1.195), encoded by pth:PTH_0951 or fpa:FPR_29210 or fpr:FP2_02770 or bcel:BcellWH2_00361 or fpra:CG447_11805.
- Precorrin 2 + S-Adenosyl-L-methionine ⇌ Precorrin 3A + S-Adenosyl-homocysteine + H+ in the cytosol. S-Adenosyl-L-methionine:precorrin-4 C20-methyltransferase (EC 2.1.1.130), encoded by bun:Bun01g_25380.
- S-Adenosyl-L-methionine + Cobalt-precorrin 2 ⇌ Cobalt-factor III + S-Adenosyl-homocysteine + H+ in the cytosol. S-adenosyl-L-methionine:cobalt-factor-II C20-methyltransferase (EC 2.1.1.151), encoded by bun:Bun01g_25380.
- Precorrin 3B + S-Adenosyl-L-methionine ⇌ Precorrin 4 + S-Adenosyl-homocysteine + 2 H+ in the cytosol. S-Adenosyl-L-methionine:precorrin-3B C17-methyltransferase (EC 2.1.1.131), encoded by ipo:Ilyop_2371 or tfr:BR63_04725.
- Cobalt-precorrin 3 + S-Adenosyl-L-methionine ⇌ Cobalt-precorrin 4 + S-Adenosyl-homocysteine + H+ in the cytosol. precorrin-3B C17-methyltransferase (EC 2.1.1.131), encoded by ipo:Ilyop_2371 or tfr:BR63_04725.
- S-Adenosyl-L-methionine + Precorrin 4 ⇌ Precorrin 5 + S-Adenosyl-homocysteine + H+ in the cytosol. S-adenosyl-L-methionine:precorrin-4 C11 methyltransferase (EC 2.1.1.133), encoded by mana:MAMMFC1_04004.
- S-Adenosyl-L-methionine + Cobalt-precorrin 4 ⇌ Cobalt-precorrin 5 + S-Adenosyl-homocysteine in the cytosol. Precorrin-4 C11-Methyltransferase (EC 2.1.1.133), encoded by mana:MAMMFC1_04004.
- Precorrin 6B + 2 S-Adenosyl-L-methionine ⇌ Precorrin 8 + CO2 + 2 S-Adenosyl-homocysteine + 2 H+ in the cytosol. S-Adenosyl-L-Methionine:1-Precorrin-6Y C5,15-Methyltransferase (C-12-Decarboxylating) (EC 2.1.1.132), encoded by bhl:Bache_2215.
- UroporphyrinogenI + 4 H+ → CoproporphyrinogenI + 4 CO2 in the cytosol. RXN-10642 (EC 4.1.1.37), encoded by bfb:VU15_13025 or mas:Mahau_0767.
- Hydroxymethylbilane ⇌ H2O + UroporphyrinogenIII in the cytosol. Hydroxymethylbilane hydro-lyase(cyclizing) (EC 4.2.1.75), encoded by ial:IALB_0540 or bhl:Bache_0760.
- UroporphyrinogenIII + 4 H+ → 4 CO2 + CoproporphyrinogenIII in the cytosol. Uroporphyrinogen Iii Decarboxylase (EC 4.1.1.37), encoded by bfb:VU15_13025 or mas:Mahau_0767.
- 2 S-Adenosyl-L-methionine + CoproporphyrinogenIII ⇌ ProtoporphyrinogenIX + 2 CO2 + 2 L-Methionine + 2 5'-Deoxyadenosine in the cytosol. Coproporphyrinogen-Iii:S-Adenosyl-L-Methionine Oxidoreductase(Decarboxylating) (EC 1.3.98.3, 1.3.99.22), encoded by pet:PEIBARAKI_5567 or buy:D8S85_13420 or csr:Cspa_c34350.
- Cobinamide + ATP ⇌ Triphosphate + Adenosyl cobinamide in the cytosol. ATP:cobinamide Cobeta-adenosyltransferase (EC 2.5.1.17), encoded by bhl:Bache_1017 or bun:Bun01g_25730.
- Cob(I)yrinate diamide + ATP ⇌ Adenosyl cobyrinate diamide + Triphosphate in the cytosol. ATP:cob(I)yrinic acid-a,c-diamide Cobeta-adenosyltransferase (EC 2.5.1.17), encoded by bhl:Bache_1017 or bun:Bun01g_25730.
- Cbl + ATP ⇌ Calomide + Triphosphate in the cytosol. Atp:Cob(I)Alamin Co-Beta-Adenosyltransferase (EC 2.5.1.17), encoded by bhl:Bache_1017 or bun:Bun01g_25730.
- alpha-Ribazole + Adenosylcobinamide-GDP ⇌ H+ + GMP + Calomide in the cytosol. Cobs (EC 2.7.8.26), encoded by bun:Bun01g_25840.
- 4 H2O + 4 ATP + 4 L-Glutamine + Adenosyl cobyrinate diamide ⇌ Adenosylcobyric acid + 4 ADP + 4 Phosphate + 4 L-Glutamate + 4 H+ in the cytosol. adenosylcobyric acid synthase (glutamine-hydrolysing) (EC 6.3.5.10), encoded by bzg:C4H11_11255.
- Cobyrinate + 2 H2O + 2 ATP + 2 L-Glutamine ⇌ Cob(II)yrinate diamide + 2 ADP + 2 Phosphate + 2 L-Glutamate + 2 H+ in the cytosol. Cobyrinate:L-Glutamine Amido-Ligase (Adp-Forming) (EC 6.3.5.11), encoded by bhl:Bache_2233.
- Hydrogenobyrinate + 2 H2O + 2 ATP + 2 L-Glutamine ⇌ Hydrogenobyrinate diamide + 2 ADP + 2 Phosphate + 2 L-Glutamate + 2 H+ in the cytosol. rxn06887 (EC 6.3.5.9), encoded by bhl:Bache_2233.
- Adenosylcobyric acid + ATP + (R)-1-Aminopropan-2-yl phosphate ⇌ ADP + Phosphate + H+ + Adenosyl cobinamide phosphate in the cytosol. Adenosylcobinamide-Phosphate Synthase (EC 6.3.1.10), encoded by bun:Bun01g_25800.
- GTP + Adenosyl cobinamide ⇌ Adenosyl cobinamide phosphate + GDP + H+ in the cytosol. rxn04413 (EC 2.7.1.156), encoded by bis:DXK01_017190.
- GTP + Adenosyl cobinamide phosphate ⇌ Adenosylcobinamide-GDP + PPi in the cytosol. Adenosyl cobinamide phosphate guanyltransferase (EC 2.7.7.62), encoded by bis:DXK01_017190.
- Adenosyl cobinamide + ATP ⇌ Adenosyl cobinamide phosphate + ADP + H+ in the cytosol. Adenosyl cobinamide kinase (EC 2.7.1.156), encoded by bis:DXK01_017190.
- 1-Aminopropan-2-ol + ATP + Adenosylcobyric acid ⇌ ADP + Phosphate + H+ + Adenosyl cobinamide in the cytosol. adenosylcobyric acid:(R)-1-aminopropan-2-ol ligase (ADP-forming) (EC 6.3.1.10), encoded by bun:Bun01g_25800.
- L-Threonine phosphate + H+ → (R)-1-Aminopropan-2-yl phosphate + CO2 in the cytosol. L-threonine-O-3-phosphate carboxy-lyase (EC 4.1.1.81), encoded by lut:Lupro_03140 or bhl:Bache_2255.
- Dimethylbenzimidazole + Nicotinate ribonucleotide ⇌ Niacin + H+ + alpha-Ribazole 5'-phosphate in the cytosol. CobT (EC 2.4.2.21), encoded by bun:Bun01g_25850 or bpl:BURPS1106A_1037 or haxi:HAALTHF_42550n.
- alpha-Ribazole 5'-phosphate + H2O → alpha-Ribazole + Phosphate in the cytosol. alpha-ribazole 5-phosphate phosphatase (EC 3.1.3.73), encoded by bun:Bun01g_25830.
- Co2+ + Sirohydrochlorin ⇌ Cobalt-precorrin 2 + 2 H+ in the cytosol. Anaerobic Cobalt Chelatase (EC 4.99.1.3), encoded by lgo:JCM16774_2166 or kal:KALB_1452 or bhl:Bache_2225 or bhl:Bache_2221.
- Mg + Protoporphyrin + H2O + ATP ⇌ Mg-protoporphyrin IX + ADP + Phosphate + 3 H+ in the cytosol. Magnesium-protoporphyrin IX chelatase (EC 6.6.1.1), encoded by mka:MK0192 or paut:Pdca_14000 or nno:NONO_c55210.
- L-Glutamate1-semialdehyde ⇌ 5-Aminolevulinate in the cytosol. (S)-4-Amino-5-oxopentanoate 4,5-aminomutase (EC 5.4.3.8), encoded by rgr:FZ934_17450.
- 4 Fe2+ + O2 + 4 H+ ⇌ 4 fe3 + 2 H2O in the cytosol. Ferroxidase, Iron Ii:Oxygen Oxidoreductase (EC 1.16.3.1), encoded by plh:VT85_11230.

Genes: pth:PTH_0951, fpa:FPR_29210, fpr:FP2_02770, bcel:BcellWH2_00361, fpra:CG447_11805, bfb:VU15_13025, mas:Mahau_0767, ial:IALB_0540, bhl:Bache_0760, bhl:Bache_1017, bun:Bun01g_25730, bun:Bun01g_25830, lut:Lupro_03140, bhl:Bache_2255, bun:Bun01g_25850, bpl:BURPS1106A_1037, haxi:HAALTHF_42550n, lgo:JCM16774_2166, kal:KALB_1452, bhl:Bache_2225, bhl:Bache_2221, mka:MK0192, paut:Pdca_14000, nno:NONO_c55210, bhl:Bache_2233, bis:DXK01_017190, pet:PEIBARAKI_5567, buy:D8S85_13420, csr:Cspa_c34350, rgr:FZ934_17450, bun:Bun01g_25380, bun:Bun01g_25800, ipo:Ilyop_2371, tfr:BR63_04725, mana:MAMMFC1_04004, bzg:C4H11_11255, bhl:Bache_2215, plh:VT85_11230, bun:Bun01g_25840